# Protein translocation > nucleus > nucleocytoplasmic transport > cargo receptor activities > transport karyopherin (PLANTKAP)

Organism: Pisum sativum
Source: MapMan bin assignment (PLAZA 5.0)

Genes assigned to this bin (1):
- Psat0ss1196g0600

Identifier: 23.5.1.2.16
Parent bin: Protein translocation > nucleus > nucleocytoplasmic transport > cargo receptor activities
